# Ribosome - Bifidobacterium longum subsp. longum KACC 91563
KEGG pathway blk03010
Organism: Bifidobacterium longum subsp. longum KACC 91563 (Prokaryotes > Bacteria > Actinomycetota > Bifidobacterium)
The steps and any description are KEGG's general ones. This genome's genes are matched to them by orthology.
Class: Genetic Information Processing > Translation

Genes
- BLNIAS_00299: 50S ribosomal protein L14 [K02874]
- rplO (BLNIAS_00309): large subunit ribosomal protein L15 [K02876]
- rplT (BLNIAS_01060): large subunit ribosomal protein L20 [K02887]
- BLNIAS_01623: 50S ribosomal protein L25 [K02897]
- BLNIAS_00523: 50S ribosomal protein L31 [K02909]
- BLNIAS_02341: 50S ribosomal protein L32 [K02911]
- BLNIAS_02830: 50S ribosomal protein L34 [K02914]
- BLNIAS_00301: 50S ribosomal protein L5 [K02931]
- BLNIAS_00230: 50S ribosomal protein L7/L12 [K02935]
- BLNIAS_01852: 30S ribosomal protein S1 [K02945]
- rpsO (BLNIAS_00222): small subunit ribosomal protein S15 [K02956]
- BLNIAS_00291: 30S ribosomal protein S19 [K02965]
- BLNIAS_01677: 30S ribosomal protein S4 [K02986]
- BLNIAS_00304: 30S ribosomal protein S8 [K02994]
